A KEGG organism pathway
Organism: Massilia litorea (Prokaryotes > Bacteria > Betaproteobacteria > Massilia)
Projected from a reference pathway through KEGG orthologs, so not all of it need apply to this organism.

[Reaction sequence 1]
1) GTP => 2,5-Diamino-6-(5-phospho-D-ribosylamino)pyrimidin-4(3H)-one. GTP + 4 H2O <=> Formate + 2,5-Diamino-6-(5-phospho-D-ribosylamino)pyrimidin-4(3H)-one + 2 Orthophosphate (R00425, EC 3.5.4.25). Catalysed by GTP cyclohydrolase II: ribA (LPB04_13405); 3,4-dihydroxy 2-butanone 4-phosphate synthase / GTP cyclohydrolase II: ribB (LPB04_21565).
2) 2,5-Diamino-6-(5-phospho-D-ribosylamino)pyrimidin-4(3H)-one => 5-Amino-6-(5'-phosphoribosylamino)uracil. 2,5-Diamino-6-(5-phospho-D-ribosylamino)pyrimidin-4(3H)-one + H2O <=> 5-Amino-6-(5'-phosphoribosylamino)uracil + Ammonia (R03459, EC 3.5.4.26). Catalysed by diaminohydroxyphosphoribosylaminopyrimidine deaminase / 5-amino-6-(5-phosphoribosylamino)uracil reductase: ribD (LPB04_21610).
3) 5-Amino-6-(5'-phosphoribosylamino)uracil => 5-Amino-6-(5'-phospho-D-ribitylamino)uracil. 5-Amino-6-(5'-phospho-D-ribitylamino)uracil + NADP+ <=> 5-Amino-6-(5'-phosphoribosylamino)uracil + NADPH + H+ (R03458, EC 1.1.1.193). Catalysed by diaminohydroxyphosphoribosylaminopyrimidine deaminase / 5-amino-6-(5-phosphoribosylamino)uracil reductase: ribD.
4) 5-Amino-6-(5'-phospho-D-ribitylamino)uracil => 5-Amino-6-(1-D-ribitylamino)uracil. 5-Amino-6-(5'-phospho-D-ribitylamino)uracil + H2O <=> 5-Amino-6-(1-D-ribitylamino)uracil + Orthophosphate (R07280, EC 3.1.3.104). Catalysed by FMN hydrolase / 5-amino-6-(5-phospho-D-ribitylamino)uracil phosphatase: LPB04_07615.
5) New starting compound: D-Ribulose 5-phosphate => L-3,4-Dihydroxybutan-2-one 4-phosphate. D-Ribulose 5-phosphate <=> L-3,4-Dihydroxybutan-2-one 4-phosphate + Formate (R07281, EC 4.1.99.12). Catalysed by 3,4-dihydroxy 2-butanone 4-phosphate synthase: ribB (LPB04_07835); 3,4-dihydroxy 2-butanone 4-phosphate synthase / GTP cyclohydrolase II: ribB.
6) 5-Amino-6-(1-D-ribitylamino)uracil + L-3,4-Dihydroxybutan-2-one 4-phosphate => 6,7-Dimethyl-8-(D-ribityl)lumazine. 5-Amino-6-(1-D-ribitylamino)uracil + L-3,4-Dihydroxybutan-2-one 4-phosphate <=> 6,7-Dimethyl-8-(D-ribityl)lumazine + 2 H2O + Orthophosphate (R04457, EC 2.5.1.78). Catalysed by 6,7-dimethyl-8-ribityllumazine synthase: LPB04_21560.
7) 6,7-Dimethyl-8-(D-ribityl)lumazine => Riboflavin. 2 6,7-Dimethyl-8-(D-ribityl)lumazine <=> Riboflavin + 5-Amino-6-(1-D-ribitylamino)uracil (R00066, EC 2.5.1.9). Catalysed by riboflavin synthase: LPB04_21605.
8) Riboflavin => FMN. ATP + Riboflavin <=> ADP + FMN (R00549, EC 2.7.1.26). Catalysed by riboflavin kinase / FMN adenylyltransferase: LPB04_10750.
9) FMN => FAD. ATP + FMN <=> Diphosphate + FAD (R00161, EC 2.7.7.2). Catalysed by riboflavin kinase / FMN adenylyltransferase: LPB04_10750.

[Further reactions]
* FMN => Riboflavin. FMN + H2O <=> Riboflavin + Orthophosphate (R00548, EC 3.1.3.102). Catalysed by FMN hydrolase / 5-amino-6-(5-phospho-D-ribitylamino)uracil phosphatase: LPB04_07615.
* Dimethylallyl phosphate + Reduced FMN => Prenylated FMNH2. Dimethylallyl phosphate + Reduced FMN <=> Prenylated FMNH2 + Orthophosphate (R11225, EC 2.5.1.129). Catalysed by flavin prenyltransferase: LPB04_05410.
* FMN => Reduced FMN. Reduced FMN + NADP+ <=> FMN + NADPH + H+ (R05706, EC 1.5.1.38). Catalysed by FMN reductase: ssuE (LPB04_03380).
* Dimethylallyl diphosphate => Dimethylallyl phosphate. Dimethylallyl diphosphate + H2O <=> Dimethylallyl phosphate + Orthophosphate (R12896, EC 3.6.1.-). Catalysed by ADP-ribose diphosphatase: LPB04_13350.

Name of this pathway: Riboflavin metabolism - Massilia litorea
KEGG pathway mlir00740
Class: Metabolism > Metabolism of cofactors and vitamins

[Modules complete in this genome]
* Riboflavin biosynthesis, plants and bacteria, GTP => riboflavin/FMN/FAD (M00125)
